Pathway: Citrate cycle (TCA cycle) - Sporosarcina sp. P33
KEGG pathway spor00020
Organism: Sporosarcina sp. P33 (Prokaryotes > Bacteria > Bacilli > Sporosarcina)
Derived from the reference map by orthology, which does not show that the pathway is active here.
Class: Metabolism > Carbohydrate metabolism

Citrate cycle (TCA cycle, Krebs cycle) (module M00009, complete in this genome):
(1) Acetyl-CoA + Oxaloacetate <=> Citrate. Citrate + CoA <=> Acetyl-CoA + H2O + Oxaloacetate (R00351, EC 2.3.3.1, 2.3.3.5). Catalysed by citrate synthase: SporoP33_06760; 2-methylcitrate synthase: SporoP33_02265.
(2) Citrate <=> Isocitrate. Citrate <=> cis-Aconitate + H2O (R01325, EC 4.2.1.3). Catalysed by aconitate hydratase A / 2-methylisocitrate dehydratase: SporoP33_00715, SporoP33_06535. Then: Isocitrate <=> cis-Aconitate + H2O (R01900, EC 4.2.1.3). Catalysed by aconitate hydratase A / 2-methylisocitrate dehydratase: SporoP33_00715, SporoP33_06535. Alternatively: Citrate <=> Isocitrate (R01324, EC 4.2.1.3). Catalysed by aconitate hydratase A / 2-methylisocitrate dehydratase: SporoP33_00715, SporoP33_06535.
(3) Isocitrate => 2-Oxoglutarate. Isocitrate + NADP+ <=> Oxalosuccinate + NADPH + H+ (R01899, EC 1.1.1.42). Catalysed by isocitrate dehydrogenase: SporoP33_02260. Then: Oxalosuccinate <=> 2-Oxoglutarate + CO2 (R00268, EC 1.1.1.42). Catalysed by isocitrate dehydrogenase: SporoP33_02260. Alternatively: Isocitrate + NADP+ <=> 2-Oxoglutarate + CO2 + NADPH + H+ (R00267, EC 1.1.1.42). Catalysed by isocitrate dehydrogenase: SporoP33_02260.
(4) 2-Oxoglutarate + Enzyme N6-(lipoyl)lysine => [Dihydrolipoyllysine-residue succinyltransferase] S-succinyldihydrolipoyllysine. 2-Oxoglutarate + Thiamin diphosphate <=> 3-Carboxy-1-hydroxypropyl-ThPP + CO2 (R00621, EC 1.2.4.2). Catalysed by 2-oxoglutarate dehydrogenase E1 component: SporoP33_00900. Then: 3-Carboxy-1-hydroxypropyl-ThPP + Enzyme N6-(lipoyl)lysine <=> [Dihydrolipoyllysine-residue succinyltransferase] S-succinyldihydrolipoyllysine + Thiamin diphosphate (R03316, EC 1.2.4.2). Catalysed by 2-oxoglutarate dehydrogenase E1 component: SporoP33_00900. Alternatively: 2-Oxoglutarate + Enzyme N6-(lipoyl)lysine <=> [Dihydrolipoyllysine-residue succinyltransferase] S-succinyldihydrolipoyllysine + CO2 (R01700, EC 1.2.4.2). Catalysed by 2-oxoglutarate dehydrogenase E1 component: SporoP33_00900.
(5) [Dihydrolipoyllysine-residue succinyltransferase] S-succinyldihydrolipoyllysine <=> Succinyl-CoA + Enzyme N6-(dihydrolipoyl)lysine. Succinyl-CoA + Enzyme N6-(dihydrolipoyl)lysine <=> CoA + [Dihydrolipoyllysine-residue succinyltransferase] S-succinyldihydrolipoyllysine (R02570, EC 2.3.1.61). Catalysed by 2-oxoglutarate dehydrogenase E2 component (dihydrolipoamide succinyltransferase): SporoP33_00895.
(6) Enzyme N6-(dihydrolipoyl)lysine <=> Enzyme N6-(lipoyl)lysine. Enzyme N6-(dihydrolipoyl)lysine + NAD+ <=> Enzyme N6-(lipoyl)lysine + NADH + H+ (R07618, EC 1.8.1.4). Catalysed by dihydrolipoyl dehydrogenase: SporoP33_00440, SporoP33_01085, SporoP33_13570.
(7) Succinyl-CoA <=> Succinate. ATP + Succinate + CoA <=> ADP + Orthophosphate + Succinyl-CoA (R00405, EC 6.2.1.5). Catalysed by succinyl-CoA synthetase alpha subunit: SporoP33_14200; succinyl-CoA synthetase beta subunit: sucC (SporoP33_14195). Alternatively: Succinyl-CoA + Acetate <=> Acetyl-CoA + Succinate (R10343, EC 2.8.3.18). Catalysed by succinyl-CoA:acetate CoA-transferase: SporoP33_10895.
(8) Succinate <=> Fumarate. Quinone + Succinate <=> Hydroquinone + Fumarate (R02164, EC 1.3.5.1). Catalysed by succinate dehydrogenase flavoprotein subunit: sdhA (SporoP33_01895); succinate dehydrogenase iron-sulfur subunit: sdhB (SporoP33_01890); succinate dehydrogenase cytochrome b subunit: SporoP33_01900.
(9) Fumarate <=> (S)-Malate. (S)-Malate <=> Fumarate + H2O (R01082, EC 4.2.1.2). Catalysed by fumarate hydratase, class I: SporoP33_05310; fumarate hydratase, class II: SporoP33_10480.
(10) (S)-Malate => Oxaloacetate. (S)-Malate + NAD+ <=> Oxaloacetate + NADH + H+ (R00342, EC 1.1.1.37). Catalysed by malate dehydrogenase: SporoP33_02255, SporoP33_08435. Alternatively: (S)-Malate + Quinone <=> Oxaloacetate + Hydroquinone (R00361, EC 1.1.5.4). Catalysed by malate dehydrogenase (quinone): SporoP33_08950.

Pyruvate oxidation, pyruvate => acetyl-CoA (module M00307, complete in this genome):
(1) Pyruvate + Thiamin diphosphate => 2-(alpha-Hydroxyethyl)thiamine diphosphate. Pyruvate + Thiamin diphosphate <=> 2-(alpha-Hydroxyethyl)thiamine diphosphate + CO2 (R00014, EC 1.2.4.1). Catalysed by pyruvate dehydrogenase E1 component subunit alpha: SporoP33_13555; pyruvate dehydrogenase E1 component subunit beta: SporoP33_13560.
(2) 2-(alpha-Hydroxyethyl)thiamine diphosphate + Enzyme N6-(lipoyl)lysine <=> [Dihydrolipoyllysine-residue acetyltransferase] S-acetyldihydrolipoyllysine + Thiamin diphosphate (R03270, EC 1.2.4.1). Catalysed by pyruvate dehydrogenase E1 component subunit alpha: SporoP33_13555; pyruvate dehydrogenase E1 component subunit beta: SporoP33_13560.
(3) [Dihydrolipoyllysine-residue acetyltransferase] S-acetyldihydrolipoyllysine <=> Acetyl-CoA + Enzyme N6-(dihydrolipoyl)lysine. Acetyl-CoA + Enzyme N6-(dihydrolipoyl)lysine <=> CoA + [Dihydrolipoyllysine-residue acetyltransferase] S-acetyldihydrolipoyllysine (R02569, EC 2.3.1.12). Catalysed by pyruvate dehydrogenase E2 component (dihydrolipoyllysine-residue acetyltransferase): SporoP33_01070, SporoP33_13565.
  Alternative to steps 1-3: Pyruvate => Acetyl-CoA. Pyruvate + CoA + NAD+ <=> Acetyl-CoA + CO2 + NADH + H+ (R00209, EC 1.2.1.104). Catalysed by pyruvate dehydrogenase E1 component subunit alpha: SporoP33_13555; pyruvate dehydrogenase E1 component subunit beta: SporoP33_13560; dihydrolipoyl dehydrogenase: SporoP33_00440, SporoP33_01085, SporoP33_13570; pyruvate dehydrogenase E2 component (dihydrolipoyllysine-residue acetyltransferase): SporoP33_01070, SporoP33_13565.
(4) Enzyme N6-(dihydrolipoyl)lysine <=> Enzyme N6-(lipoyl)lysine. Reaction R07618 (SporoP33_00440, SporoP33_01085, SporoP33_13570), as in step 6 of module M00009.

Further reactions:
  Oxaloacetate => Phosphoenolpyruvate. ATP + Oxaloacetate <=> ADP + Phosphoenolpyruvate + CO2 (R00341, EC 4.1.1.49). Catalysed by phosphoenolpyruvate carboxykinase (ATP): SporoP33_03425.
  Pyruvate => Oxaloacetate. ATP + Pyruvate + HCO3- <=> ADP + Orthophosphate + Oxaloacetate (R00344, EC 6.4.1.1). Catalysed by pyruvate carboxylase: SporoP33_13635.

Modules complete in this genome:
  Citrate cycle, first carbon oxidation, oxaloacetate => 2-oxoglutarate (M00010)
  Citrate cycle, second carbon oxidation, 2-oxoglutarate => oxaloacetate (M00011)
  Gluconeogenesis, oxaloacetate => fructose-6P (M00003)
  Citrate cycle (TCA cycle, Krebs cycle) (M00009)
  Pyruvate oxidation, pyruvate => acetyl-CoA (M00307)
